Pathway: Mucin type O-glycan biosynthesis - Nyctereutes procyonoides (raccoon dog)
KEGG pathway npo00512
Organism: Nyctereutes procyonoides (raccoon dog) (Eukaryotes > Animals > Mammals > Carnivora)
Genes are placed on KEGG's reference pathway by orthology. The organism may not use every step.
Class: Metabolism > Glycan biosynthesis and metabolism

[O-glycan biosynthesis, mucin type core (module M00056, complete in this genome)]
1. [Protein]-L-serine + UDP-N-acetyl-D-galactosamine => Tn antigen. UDP-N-acetyl-D-galactosamine + [Protein]-L-serine <=> UDP + Tn antigen (R05907, EC 2.4.1.41). Catalysed by polypeptide N-acetylgalactosaminyltransferase: GALNTL6 (129493593), GALNT7 (129493779), GALNT12 (129494539), GALNT16 (129496149), GALNT5 (129498430), GALNT3 (129498698), GALNT13 (129498794), GALNT2 (129499154), GALNT8 (129503370), GALNT18 (129504962), GALNT15 (129507063), GALNT9 (129507483), GALNT1 (129508888), GALNT10 (129509746), GALNT14 (129510959), GALNT11 (129515712), GALNTL5 (129516154), GALNT4 (129517014), GALNT6 (129517341), GALNT17 (129519992).
2. Tn antigen => Thomsen-Friedenreich antigen. UDP-D-galactose + Tn antigen <=> UDP + Thomsen-Friedenreich antigen (R05908, EC 2.4.1.122). Catalysed by glycoprotein-N-acetylgalactosamine 3-beta-galactosyltransferase: C1GALT1 (129498104); C1GALT1-specific chaperone 1: C1GALT1C1L (129511536), C1GALT1C1 (129517490).
3. Thomsen-Friedenreich antigen => (Gal)1 (GalNAc)1 (GlcNAc)1 (Ser/Thr)1. UDP-N-acetyl-D-glucosamine + Thomsen-Friedenreich antigen <=> UDP + G00025 (R05912, EC 2.4.1.102). Catalysed by beta-1,3-galactosyl-O-glycosyl-glycoprotein beta-1,6-N-acetylglucosaminyltransferase: GCNT1 (129500572); N-acetylglucosaminyltransferase 3, mucin type: GCNT3 (129506490); beta-1,6-N-acetylglucosaminyltransferase 4: GCNT4 (129515559).
4. From the product of step 1: Tn antigen => (GalNAc)1 (GlcNAc)1 (Ser/Thr)1. UDP-N-acetyl-D-glucosamine + Tn antigen <=> UDP + G00028 (R05909, EC 2.4.1.147). Catalysed by acetylgalactosaminyl-O-glycosyl-glycoprotein beta-1,3-N-acetylglucosaminyltransferase: B3GNT6 (129506525).
5. (GalNAc)1 (GlcNAc)1 (Ser/Thr)1 => (GalNAc)1 (GlcNAc)2 (Ser/Thr)1. UDP-N-acetyl-D-glucosamine + G00028 <=> UDP + G00029 (R05915, EC 2.4.1.148). Catalysed by N-acetylglucosaminyltransferase 3, mucin type: GCNT3.
6. From the product of step 1: Tn antigen => (GalNAc)1 (GlcNAc)1 (Ser/Thr)1. UDP-N-acetyl-D-glucosamine + Tn antigen <=> UDP + G00031 (R05910, EC 2.4.1.102). Catalysed by beta-1,3-galactosyl-O-glycosyl-glycoprotein beta-1,6-N-acetylglucosaminyltransferase: GCNT1.

[Further reactions]
- Tn antigen => Sialyl-Tn antigen. CMP-N-acetylneuraminate + Tn antigen <=> CMP + Sialyl-Tn antigen (R05911, EC 2.4.3.3). Catalysed by alpha-N-acetylgalactosaminide alpha-2,6-sialyltransferase (sialyltransferase 7A): ST6GALNAC1 (129512770).
- Thomsen-Friedenreich antigen => Sialyl T antigen. CMP-N-acetylneuraminate + Thomsen-Friedenreich antigen <=> CMP + Sialyl T antigen (R05913, EC 2.4.3.4). Catalysed by beta-galactoside alpha-2,3-sialyltransferase (sialyltransferase 4A): ST3GAL1 (129502431); beta-galactoside alpha-2,3-sialyltransferase (sialyltransferase 4B): ST3GAL2 (129497560).
- Sialyl T antigen => (Gal)1 (GalNAc)1 (Neu5Ac)2 (Ser/Thr)1. CMP-N-acetylneuraminate + Sialyl T antigen <=> CMP + G00027 (R05914, EC 2.4.3.3, 2.4.3.7). Catalysed by N-acetylgalactosaminide alpha-2,6-sialyltransferase (sialyltransferase 7C): ST6GALNAC3 (129520315); N-acetylgalactosaminide alpha-2,6-sialyltransferase (sialyltransferase 7D): ST6GALNAC4 (129517573); alpha-N-acetylgalactosaminide alpha-2,6-sialyltransferase (sialyltransferase 7A): ST6GALNAC1; alpha-N-acetylgalactosaminide alpha-2,6-sialyltransferase (sialyltransferase 7B): ST6GALNAC2 (129507908).
- Thomsen-Friedenreich antigen => (Gal)1 (GalNAc)1 (Neu5Ac)1 (Ser/Thr)1. CMP-N-acetylneuraminate + Thomsen-Friedenreich antigen <=> CMP + G10794 (R12704, EC 2.4.3.3). Catalysed by alpha-N-acetylgalactosaminide alpha-2,6-sialyltransferase (sialyltransferase 7A): ST6GALNAC1; alpha-N-acetylgalactosaminide alpha-2,6-sialyltransferase (sialyltransferase 7B): ST6GALNAC2.
- Thomsen-Friedenreich antigen => (Gal)1 (GalNAc)1 (GlcNAc)1 (Ser/Thr)1. UDP-N-acetyl-D-glucosamine + Thomsen-Friedenreich antigen <=> UDP + G13153 (R12705). Catalysed by beta-1,3-N-acetylglucosaminyltransferase 3: B3GNT3 (129522419).
- (GalNAc)1 (GlcNAc)1 (Ser/Thr)1 => (Gal)1 (GalNAc)1 (GlcNAc)1 (Ser/Thr)1. UDP-D-galactose + G00031 <=> UDP + G00032 (R07628, EC 2.4.1.-). Catalysed by beta-1,4-galactosyltransferase 5: B4GALT5 (129497056).

[Modules complete in this genome]
- O-glycan biosynthesis, mucin type core (M00056)
